# RNA polymerase - Xanthomonas albilineans
KEGG pathway xal03020
Organism: Xanthomonas albilineans (Prokaryotes > Bacteria > other Gammaproteobacteria > Xanthomonas)
The steps and any description are KEGG's general ones. This genome's genes are matched to them by orthology.
Class: Genetic Information Processing > Transcription

Genes
* rpoB (XALC_0507): probable dna-directed rna polymerase, beta subunit protein [K03043; EC 2.7.7.6]
* rpoC (XALC_0508): probable dna-directed rna polymerase, subunit beta-prime protein [K03046; EC 2.7.7.6]
* rpoA (XALC_0538): probable dna-directed rna polymerase alpha chain (rna polymerase alpha subunit) protein [K03040; EC 2.7.7.6]
* rpoZ (XALC_0798): probable dna-directed rna polymerase omega subunit protein [K03060; EC 2.7.7.6]
